1296.67 (emmamglass/ProbioticsAndWomensHealth): Chloroalkane and chloroalkene degradation
Organism: Mammaliicoccus sciuri
3 reactions and 9 genes.
The model file names no subsystems; reactions are grouped by the subsystem or pathway that their identifiers have in BiGG, VMH, KEGG or MetaCyc, so a group may be only a fragment of its pathway.
Gene identifiers with a prefix, such as reh:H16_B1699, appear to be sequence matches in KEGG and can belong to other species.

1. cis-3-Chloro-2-propene-1-ol:NAD+ oxidoreductase (rxn14089_c), EC 1.1.1.1
   cis-3-Chloro-2-propene-1-ol + NAD <-> cis-3-Chloroallyl aldehyde + NADH + H+  (cytosol)
   Genes: reh:H16_B1699 or sca:SCA_2372 or rme:Rmet_4943 or efa:EF0111 or bsm:BSM4216_0410

2. rxn06890 (rxn06890_c), EC 1.2.1.3
   H2O + cis-3-Chloroallyl aldehyde -> cis-3-Chloroacrylic acid + 3 H+  (cytosol)
   Genes: sscu:CEP64_02765 or sscu:CEP64_01055 or sscu:CEP64_03375 or sld:T261_0279

3. Chloroacetaldehyde:NAD+ oxidoreductase (rxn03598_c), EC 1.2.1.-, 1.2.1.3
   2-Chloroethanal + H2O + NAD <-> Chloroacetic acid + NADH + 2 H+  (cytosol)
   Genes: sscu:CEP64_02765 or sscu:CEP64_01055 or sscu:CEP64_03375 or sld:T261_0279

Genes: reh:H16_B1699, sca:SCA_2372, rme:Rmet_4943, efa:EF0111, bsm:BSM4216_0410, sscu:CEP64_02765, sscu:CEP64_01055, sscu:CEP64_03375, sld:T261_0279